Organism: Methanothermus fervidus DSM 2088. Proteins placed by automatic annotation (unreviewed entries).

Other members. Genes: Mfer_0772 (E3GZ39)

Pathway: biotin biosynthesis (cofactor biosynthesis) in Methanothermus fervidus DSM 2088.
